DNA replication - Gemmatimonas groenlandica
KEGG pathway ggr03030
Organism: Gemmatimonas groenlandica (Prokaryotes > Bacteria > Gemmatimonadota > Gemmatimonas)
Projected from a reference pathway through KEGG orthologs, so not all of it need apply to this organism.
Only part of this genome's gene assignments is listed here.
Class: Genetic Information Processing > Replication and repair

## Genes
  ligA (HKW67_10990): NAD-dependent DNA ligase LigA [K01972; EC 6.5.1.2]
  dnaE (HKW67_11245): DNA polymerase III subunit alpha [K02337; EC 2.7.7.7]
  dnaN (HKW67_15730): DNA polymerase III subunit beta [K02338; EC 2.7.7.7]
  holA (HKW67_15860): DNA polymerase III subunit delta [K02340; EC 2.7.7.7]
  HKW67_03090: DNA polymerase III subunit [K02341; EC 2.7.7.7]
  dnaX (HKW67_09045): DNA polymerase III subunit gamma/tau [K02343; EC 2.7.7.7]
  HKW67_04595: single-stranded DNA-binding protein [K03111]
  HKW67_03010: ribonuclease HII [K03470; EC 3.1.26.4]
